IMP biosynthesis via salvage pathway in Vescimonas coprocola

Class: Purine metabolism. Proteins placed by automatic annotation (unreviewed entries).

Sub-pathway: IMP from hypoxanthine
Step 1 of 1: hypoxanthine phosphoribosyltransferase (EC 2.4.2.8). Genes: MM50RIKEN_20600 (A0A810Q7N9)
  IMP + diphosphate = hypoxanthine + 5-phospho-alpha-D-ribose 1-diphosphate [RHEA:17973]
  GMP + diphosphate = guanine + 5-phospho-alpha-D-ribose 1-diphosphate [RHEA:25424]
